Protein ubiquitination in Fusarium vanettenii 77-13-4

Class: Protein modification. Proteins placed by automatic annotation (unreviewed entries).

Other members. Genes: NECHADRAFT_31398 (C7YI06), NECHADRAFT_31795 (C7YIA4), NECHADRAFT_65487 (C7YKE0), NECHADRAFT_92127 (C7YN78), NECHADRAFT_100118 (C7YQL5), NECHADRAFT_37893 (C7YQU6), NECHADRAFT_104408 (C7YR46), NECHADRAFT_29834 (C7YW63), NECHADRAFT_21215 (C7Z1L2), NECHADRAFT_46064 (C7Z481), NECHADRAFT_103344 (C7Z6M3), NECHADRAFT_5113 (C7Z8F1), NECHADRAFT_70215 (C7Z8X9), NECHADRAFT_42915 (C7Z9Y0), NECHADRAFT_84508 (C7ZDB1)
